Organism: Miscanthus sinensis
Source: MapMan bin assignment (PLAZA 5.0)

Genes assigned to this bin (2):
- Misin01G194300
- Misin02G182400

MapMan bin: RNA biosynthesis > RNA polymerase II-dependent transcription > transcription co-activation > MEDIATOR complex > tail module > component MED16
Identifier: 15.3.4.4.3.6
Parent bin: RNA biosynthesis > RNA polymerase II-dependent transcription > transcription co-activation > MEDIATOR complex > tail module
